Organism: Spirodela polyrhiza
Source: MapMan bin assignment (PLAZA 5.0)

Genes assigned to this bin (1):
- Spipo3G0078800

MapMan bin: RNA processing > pre-mRNA splicing > U1/U2/U4/U5-associated Sm accessory ribonucleoprotein complex > component Sm-E
Identifier: 16.2.2.5
Parent bin: RNA processing > pre-mRNA splicing > U1/U2/U4/U5-associated Sm accessory ribonucleoprotein complex
